Organism: Pyrus bretschneideri
Source: PlantRegMap
Method: promoter motif matches that lie in conserved elements or pass the FunTFBS conservation filter

Targets with a functional binding site (FunTFBS) (51):
Pbr002282.1, Pbr003324.1, Pbr003787.1, Pbr004256.2, Pbr004734.1, Pbr005412.1, Pbr005841.1, Pbr006167.1, Pbr006283.1, Pbr006609.1, Pbr007317.1, Pbr007554.1, Pbr009134.1, Pbr009627.1, Pbr009630.1, Pbr009708.1, Pbr010126.1, Pbr010569.1, Pbr011011.1, Pbr011468.1, Pbr011589.1, Pbr012188.1, Pbr012460.1, Pbr012970.1, Pbr012981.1,
Pbr013309.1, Pbr013532.1, Pbr013888.2, Pbr014806.1, Pbr016318.1, Pbr017507.1, Pbr018437.1, Pbr018479.1, Pbr019326.1, Pbr020229.1, Pbr022315.1, Pbr022500.1, Pbr027691.1, Pbr027895.1, Pbr029709.1, Pbr030152.2, Pbr030764.1, Pbr031743.1, Pbr032258.1, Pbr032531.1, Pbr032585.3, Pbr033335.1, Pbr038422.1, Pbr038702.1, Pbr040862.1,
Pbr042388.1

Targets with a motif in a conserved element (207):
Pbr000023.1 Pbr000037.1 Pbr000280.1 Pbr000484.1 Pbr000538.1 Pbr000752.1 Pbr000868.1 Pbr000877.1 Pbr001194.1 Pbr001369.1 Pbr001388.1 Pbr001926.1 Pbr002073.1 Pbr002116.1 Pbr002422.1 Pbr002681.1 Pbr003003.1 Pbr003039.1 Pbr003178.1 Pbr003585.1 Pbr003714.1 Pbr003809.1 Pbr003855.1 Pbr004386.2 Pbr004411.1
Pbr004703.1 Pbr005010.1 Pbr005052.1 Pbr005109.1 Pbr005645.1 Pbr005647.1 Pbr005797.1 Pbr005853.1 Pbr006056.1 Pbr006441.1 Pbr006474.1 Pbr006954.1 Pbr006955.1 Pbr007235.1 Pbr007301.1 Pbr007336.1 Pbr007779.1 Pbr007938.1 Pbr007970.1 Pbr008288.1 Pbr008290.1 Pbr008764.1 Pbr008822.1 Pbr009156.1 Pbr009303.1
Pbr009370.1 Pbr009820.1 Pbr009835.1 Pbr010788.1 Pbr010910.1 Pbr010980.1 Pbr011138.1 Pbr011490.1 Pbr011524.1 Pbr012017.1 Pbr012199.1 Pbr012543.1 Pbr012572.1 Pbr012657.1 Pbr012735.1 Pbr012758.1 Pbr012950.1 Pbr013167.1 Pbr013213.1 Pbr013530.1 Pbr013555.1 Pbr013654.1 Pbr013852.1 Pbr013926.2 Pbr013965.1
Pbr014107.1 Pbr014508.1 Pbr014576.1 Pbr014591.1 Pbr014969.1 Pbr015045.1 Pbr015073.1 Pbr015415.1 Pbr015506.1 Pbr016088.1 Pbr016175.1 Pbr016224.1 Pbr016358.2 Pbr016784.1 Pbr017170.1 Pbr017456.1 Pbr017576.1 Pbr017581.1 Pbr017735.1 Pbr018032.1 Pbr018100.1 Pbr018226.1 Pbr018925.1 Pbr018946.1 Pbr019273.3
Pbr019373.1 Pbr019644.2 Pbr019687.1 Pbr019746.1 Pbr019931.1 Pbr020396.1 Pbr022038.1 Pbr022068.1 Pbr022073.1 Pbr022732.1 Pbr022871.1 Pbr022893.1 Pbr023177.1 Pbr023534.1 Pbr023620.1 Pbr023937.1 Pbr024041.1 Pbr024214.1 Pbr024443.1 Pbr024486.1 Pbr024644.2 Pbr024952.1 Pbr025259.1 Pbr025317.1 Pbr025484.1
Pbr025655.1 Pbr025748.1 Pbr025832.1 Pbr026362.1 Pbr026597.1 Pbr026690.1 Pbr027098.1 Pbr027186.1 Pbr027685.1 Pbr027707.1 Pbr028007.1 Pbr028074.1 Pbr028079.1 Pbr028190.1 Pbr028358.1 Pbr028455.1 Pbr028517.1 Pbr028781.1 Pbr028857.1 Pbr029165.1 Pbr030009.1 Pbr030481.1 Pbr030595.1 Pbr031285.1 Pbr031290.1
Pbr031325.1 Pbr031574.1 Pbr031942.1 Pbr032275.1 Pbr032730.1 Pbr032825.1 Pbr033021.1 Pbr033630.1 Pbr033661.1 Pbr034048.1 Pbr034165.1 Pbr034317.1 Pbr034371.1 Pbr034385.1 Pbr034883.1 Pbr035064.1 Pbr035118.1 Pbr035385.1 Pbr035659.1 Pbr035827.1 Pbr035883.1 Pbr036085.1 Pbr036113.1 Pbr036115.1 Pbr036219.1
Pbr036254.1 Pbr036391.1 Pbr036822.2 Pbr036862.1 Pbr036951.1 Pbr037160.1 Pbr037470.1 Pbr037762.1 Pbr037997.1 Pbr038630.1 Pbr038973.1 Pbr039196.1 Pbr039507.1 Pbr039548.1 Pbr039645.1 Pbr039711.1 Pbr039953.1 Pbr039960.2 Pbr040334.1 Pbr040652.1 Pbr040749.1 Pbr040758.1 Pbr041452.1 Pbr041606.1 Pbr041963.1
Pbr042102.1 Pbr042355.1 Pbr042624.1 Pbr042754.1 Pbr042891.1 Pbr042902.1 Pbr042910.1

Regulon: Pbr026842.1 targets
